Ligand: pdcd1lg2
Organism: Xenopus tropicalis

Receptors in cell-cell communication lists:
- pdcd1: listed by ConnectomeDB2025; inferred from the human pair; PMID 12810690, 20587542
- rgmb: listed by ConnectomeDB2025; inferred from the human pair; PMID 24752301